Valine, leucine, and isoleucine metabolism in Pseudomonas aeruginosa MPAO1 P2
Subsystem of AGORA2 Pseudomonas aeruginosa MPAO1 P2, a genome-scale metabolic model of Pseudomonas aeruginosa MPAO1 P2, version 2.01. It holds 53 reactions and 104 genes.
Reactions are grouped by the subsystem they have in other AGORA2 strains.

reaction | equation | compartment | EC | gene rule | PMID
(R)-2,3-Dihydroxy-3-methylpentanoate:NADP+ oxidoreductase | (R)-2,3-Dihydroxy-3-methylpentanoate + NADP+ <-> (R)-3-Hydroxy-3-methyl-2-oxopentanoate + H+ + NADPH | cytoplasm | 1.1.1.86 | O1Q_RS49760 or WP_003095066.1 or WP_003095066.1 or O1Q_RS49760 | -
(S)-2-Aceto-2-hydroxybutanoate isomerase | (S)-2-Aceto-2-hydroxybutanoate <-> (R)-3-Hydroxy-3-methyl-2-oxopentanoate | cytoplasm | 1.1.1.86, 5.4.99.3 | WP_003095066.1 or O1Q_RS49760 or WP_003095066.1 or O1Q_RS49760 | -
(S)-2-methylbutanoyl-CoA:enzyme N6-(dihydrolipoyl)lysine S-(2-methylbutanoyl)transferase | 2-methylbutanoyl-CoA(4-) + dihydrolipoamide <-> S-(2-Methylbutanoyl)-dihydrolipoamide + CoA | cytoplasm | 2.3.1.168 | O1Q_RS57760 or O1Q_RS53070 | -
3-methylbutanoyl-CoA:enzyme N6-(dihydrolipoyl)lysine | dihydrolipoamide + Isovaleryl-CoA <-> S-(2-Methylbutanoyl)-dihydrolipoamide + CoA | cytoplasm | 2.3.1.168 | O1Q_RS53070 or O1Q_RS57760 | -
LPAMMBT2 | 2-Methyl-1-hydroxybutyl-TPP + lipoamide <-> S-(2-Methylbutanoyl)-dihydrolipoamide + Thiamine diphosphate | cytoplasm | 1.2.4.4 | (O1Q_RS53435 or O1Q_RS53080) and (O1Q_RS53430 or O1Q_RS53075) | -
Branched-chain alpha-keto acid dehydrogenase, E1 component, beta subunit (EC 1.2.4.4) | 3-methyl-2-oxobutanoate + H+ + Thiamine diphosphate -> 2-Methyl-1-hydroxypropyl-TPP + CO2 | cytoplasm | 1.2.4.4 | (O1Q_RS53075 or O1Q_RS53430) and (O1Q_RS53435 or O1Q_RS53080) | -
LPAMMPT | 2-Methyl-1-hydroxypropyl-TPP + lipoamide <-> S-(2-Methylpropanoyl)-dihydrolipoamide + Thiamine diphosphate | cytoplasm | 1.2.4.4 | (O1Q_RS53435 or O1Q_RS53080) and (O1Q_RS53430 or O1Q_RS53075) | -
2-methylpropanoyl-coa[c]:enzyme N6-(dihydrolipoyl)lysine | dihydrolipoamide + isobutyryl-CoA(4-) <-> S-(2-Methylpropanoyl)-dihydrolipoamide + CoA | cytoplasm | 2.3.1.168 | O1Q_RS57760 or O1Q_RS53070 | -
3 methyl 2 oxopentanoate decarboxylase | 3-methyl-2-oxopentanoate + H+ + Thiamine diphosphate -> 2-Methyl-1-hydroxybutyl-TPP + CO2 | cytoplasm | 1.2.4.4 | (O1Q_RS53430 or O1Q_RS53075) and (O1Q_RS53080 or O1Q_RS53435) | -
4-methyl-2-oxopentanoate decarboxylase | 4-methyl-2-oxopentanoate + H+ + Thiamine diphosphate -> 3-Methyl-1-hydroxybutyl-TPP + CO2 | cytoplasm | 1.2.4.4 | (O1Q_RS53430 or O1Q_RS53075) and (O1Q_RS53080 or O1Q_RS53435) | -
LPAMMBT | 3-Methyl-1-hydroxybutyl-TPP + lipoamide <-> S-(3-Methylbutanoyl)-dihydrolipoamide + Thiamine diphosphate | cytoplasm | 1.2.4.4 | (O1Q_RS53075 or O1Q_RS53430) and (O1Q_RS53080 or O1Q_RS53435) | -
(S)-2-Aceto-2-hydroxybutanoate pyruvate-lyase (carboxylating) | 2-Oxobutanoate + Hydroxy ethyl Thiamin diphosphate <-> (S)-2-Aceto-2-hydroxybutanoate + Thiamine diphosphate | cytoplasm | 2.2.1.6 | (WP_003095069.1 or O1Q_RS49765) and (WP_003101357.1 or O1Q_RS49770) | -
pyruvatethiamin diphosphate acetaldehydetransferase | H+ + Pyruvate + Thiamine diphosphate -> CO2 + Hydroxy ethyl Thiamin diphosphate | cytoplasm | 2.2.1.6 | ((O1Q_RS49765 or WP_003095069.1) and (WP_003101357.1 or O1Q_RS49770)) or WP_003114556.1 or O1Q_RS40950 | -
2-Acetolactate pyruvate-lyase (carboxylating) | (S)-2-Acetolactate + Thiamine diphosphate <-> Hydroxy ethyl Thiamin diphosphate + Pyruvate | cytoplasm | 2.2.1.6 | (WP_003101357.1 or O1Q_RS49770) and (WP_003095069.1 or O1Q_RS49765) | -
Valine-pyruvate aminotransferase, reversible | Pyruvate + L-valine <-> 3-methyl-2-oxobutanoate + L-alanine | cytoplasm | 2.6.1.66 | O1Q_RS49900 or O1Q_RS44635 | -
3-methyl-2-oxobutanoate synthase | 3-Carboxy-3-hydroxy-4-methylpentanoate + CoA + H+ <-> 3-methyl-2-oxobutanoate + Acetyl-CoA + H2O | cytoplasm | 2.3.3.13, 4.1.3.12 | WP_003113805.1 or O1Q_RS35035 or WP_003086676.1 | -
Valine dehydrogenase (NAD+) | H2O + NAD+ + L-valine <-> 3-methyl-2-oxobutanoate + H+ + NADH + Ammonium | cytoplasm | 1.4.1.23 | O1Q_RS53085 or WP_003091859.1 | -
2-oxoisovalerate dehydrogenase (acylating; 3-methyl-2-oxobutanoate) | 3-methyl-2-oxobutanoate + CoA + NAD+ -> CO2 + isobutyryl-CoA(4-) + NADH | cytoplasm | 1.2.1.25 | - | -
acyl-CoA dehydrogenase (Isobutiryl-CoA) | 2 isobutyryl-CoA(4-) + O2 -> 2 2-Methylprop-2-enoyl-CoA + 2 H2O | cytoplasm | 1.3.8.1 | O1Q_RS55445 or O1Q_RS56810 or O1Q_RS34325 or O1Q_RS57255 or WP_003114543.1 | -
2-Methylpropanoyl-coa[c]:(acceptor) 2,3-oxidoreductase | FAD + isobutyryl-CoA(4-) <-> 2-Methylprop-2-enoyl-CoA + FADH2 | cytoplasm | 1.3.8.1, 1.3.8.7, 1.3.99.12 | O1Q_RS31710 or O1Q_RS38100 or O1Q_RS41055 or O1Q_RS38090 or O1Q_RS31050 or O1Q_RS41050 or O1Q_RS42975 | -
Valine Transaminase | 2-Oxoglutarate + L-valine <-> 3-methyl-2-oxobutanoate + L-glutamate | cytoplasm | 2.6.1.42, 2.6.1.6 | O1Q_RS40960 | -
Isoleucine Transaminase | 2-Oxoglutarate + L-isoleucine <-> 3-methyl-2-oxopentanoate + L-glutamate | cytoplasm | 2.6.1.42 | O1Q_RS40960 | -
Leucine Transaminase | 2-Oxoglutarate + L-leucine <-> 4-methyl-2-oxopentanoate + L-glutamate | cytoplasm | 2.6.1.42, 2.6.1.6, 2.6.1.67 | O1Q_RS40960 | -
2-oxoisovalerate dehydrogenase (acylating; 4-methyl-2-oxopentaoate) | 4-methyl-2-oxopentanoate + CoA + NAD+ <-> CO2 + Isovaleryl-CoA + NADH | cytoplasm | 1.2.1.25 | - | -
3-Methylbutanoyl-CoA:(acceptor) 2,3-oxidoreductase | FAD + Isovaleryl-CoA <-> 3-methylbut-2-enoyl-CoA(4-) + FADH2 | cytoplasm | 1.3.8.4 | WP_003100385.1 or O1Q_RS35730 or O1Q_RS53455 | -
Methylcrotonyl-CoA carboxylase | 3-methylbut-2-enoyl-CoA(4-) + ATP + Bicarbonate <-> trans-3-methylglutaconyl-CoA(5-) + ADP + H+ + phosphate | cytoplasm | 6.4.1.4 | O1Q_RS35735 and unknown gene | -
(S)-3-Hydroxy-3-methylglutaryl-CoA hydro-lyase | Hydroxymethylglutaryl-CoA <-> trans-3-methylglutaconyl-CoA(5-) + H2O | cytoplasm | 4.2.1.18 | O1Q_RS35740 or O1Q_RS35740 | -
Lipoamide synthase | S-Acetyldihydrolipoamide + Thiamine diphosphate -> Hydroxy ethyl Thiamin diphosphate + lipoamide | cytoplasm | 1.2.4.1 | O1Q_RS40950 or WP_003114556.1 | -
(S)-2-methylbutanoyl-coa[c]:acceptor 2,3-oxidoreductase | 2-methylbutanoyl-CoA(4-) + FAD <-> 2-methylcrotonoyl-CoA(4-) + FADH2 | cytoplasm | 1.3.8.1, 1.3.8.7, 1.3.99.12 | O1Q_RS31710 or O1Q_RS41055 or O1Q_RS38090 or O1Q_RS31050 or O1Q_RS41050 or O1Q_RS42975 or O1Q_RS38100 | -
3-hydroxyisobutyryl-CoA hydrolase | (S)-3-Hydroxyisobutyryl-CoA + H2O -> 3-hydroxy-2-methylpropanoate + CoA + H+ | cytoplasm | 3.1.2.4 | O1Q_RS31720 or O1Q_RS31720 | -
3 hydroxyisobutyrate dehydrogenase | 3-hydroxy-2-methylpropanoate + NAD+ -> 2-methyl-3-oxopropanoate + H+ + NADH | cytoplasm | 1.1.1.31 | O1Q_RS31725 or O1Q_RS32710 or WP_003113156.1 or WP_003104396.1 or WP_003115224.1 or WP_003114595.1 or O1Q_RS52455 or O1Q_RS39185 or O1Q_RS42045 or WP_003113884.1 or O1Q_RS40610 or O1Q_RS55460 or O1Q_RS35540 or WP_003100703.1 or WP_003114059.1 or WP_003102518.1 or WP_003115224.1 or WP_003104396.1 or O1Q_RS32710 or WP_003113156.1 or O1Q_RS31725 | -
methylmalonate-semialdehyde dehydrogenase | 2-methyl-3-oxopropanoate + CoA + NAD+ -> CO2 + NADH + Propanoyl-CoA | cytoplasm | 1.2.1.27 | O1Q_RS31705 or O1Q_RS51895 or O1Q_RS32715 | -
3-hydroxyisobutyrate dehydrogenase | 3-hydroxy-2-methylpropanoate + NAD+ -> H+ + (S)-Methylmalonate semialdehyde + NADH | cytoplasm | 1.1.1.31 | - | -
(S)-Methylmalonate semialdehyde:NAD+ oxidoreductase (CoA-propanoylating) | CoA + (S)-Methylmalonate semialdehyde + NAD+ -> CO2 + NADH + Propanoyl-CoA | cytoplasm | 1.2.1.27 | - | -
(S)-2-methylbutanoyl-CoA:oxygen 2,3-oxidoreductase | 2 2-methylbutanoyl-CoA(4-) + O2 -> 2 2-methylcrotonoyl-CoA(4-) + 2 H2O | cytoplasm | 1.3.8.1 | O1Q_RS38955 or O1Q_RS58890 or O1Q_RS35730 or O1Q_RS53875 or O1Q_RS36055 or O1Q_RS56810 or O1Q_RS34325 or O1Q_RS57255 or WP_003114543.1 or O1Q_RS55445 | -
(2S)-alpha-Leucine 2,3-aminomutase | L-leucine <-> (3R)-beta-Leucine | cytoplasm | - | O1Q_RS31965 | -
dihydroxy-acid dehydratase (2,3-dihydroxy-3-methylbutanoate) | (R)-2,3-Dihydroxy-3-methylbutanoate -> 3-methyl-2-oxobutanoate + H2O | cytoplasm | 4.2.1.9 | O1Q_RS55020 or WP_003084436.1 | -
Dihydroxy-acid dehydratase (2,3-dihydroxy-3-methylpentanoate) | (R)-2,3-Dihydroxy-3-methylpentanoate -> 3-methyl-2-oxopentanoate + H2O | cytoplasm | 4.2.1.9 | O1Q_RS55020 or WP_003084436.1 | -
(2R,3S)-3-methylmalate:NAD+ oxidoreductase | D-erythro-3-Methylmalate + NAD+ -> 2-Oxobutanoate + CO2 + NADH | cytoplasm | - | O1Q_RS51685 or WP_003091395.1 | -
3-isopropylmalate dehydrogenase (EC 1.1.1.85) | 3-Carboxy-2-hydroxy-4-methylpentanoate + NAD+ <-> 3-Carboxy-4-methyl-2-oxopentanoate + H+ + NADH | cytoplasm | 1.1.1.85 | WP_003091395.1 or O1Q_RS51685 or WP_003091395.1 or O1Q_RS51685 | -
2-Oxo-4-methyl-3-carboxypentanoate decarboxylation | 3-Carboxy-4-methyl-2-oxopentanoate + H+ -> 4-methyl-2-oxopentanoate + CO2 | cytoplasm | 1.1.1.85 | WP_003091395.1 or O1Q_RS51685 | -
3-isopropylmalate dehydratase | 3-Carboxy-2-hydroxy-4-methylpentanoate <-> 2-Isopropylmaleate + H2O | cytoplasm | 4.2.1.33 | O1Q_RS51695 or WP_003091398.1 or O1Q_RS51700 or WP_003091399.1 or O1Q_RS0129825 or ((O1Q_RS0129825 or O1Q_RS51700 or WP_003091399.1) and (O1Q_RS51695 or WP_003091398.1)) | -
2-isopropylmalate hydratase | 2-Isopropylmaleate + H2O <-> 3-Carboxy-3-hydroxy-4-methylpentanoate | cytoplasm | 4.2.1.33 | WP_003091398.1 or O1Q_RS51695 or O1Q_RS0129825 or WP_003091399.1 or O1Q_RS51700 or ((O1Q_RS0129825 or WP_003091399.1 or O1Q_RS51700) and (O1Q_RS51695 or WP_003091398.1)) | -
ketol-acid reductoisomerase (2,3-dihydroxy-3-methylbutanoate) | (R)-2,3-Dihydroxy-3-methylbutanoate + NADP+ <-> (S)-2-Acetolactate + H+ + NADPH | cytoplasm | 1.1.1.86 | WP_003095066.1 or O1Q_RS49760 or WP_003095066.1 or O1Q_RS49760 | -
(S)-2-Acetolactate isomerase | (S)-2-Acetolactate <-> 2-Oxo-3-hydroxyisovalerate | cytoplasm | 5.4.99.3, 1.1.1.86 | WP_003095066.1 or O1Q_RS49760 | -
ketol-acid reductoisomerase (2,3-dihydroxy-3-methylbutanoate) | (R)-2,3-Dihydroxy-3-methylbutanoate + NADP+ <-> 2-Oxo-3-hydroxyisovalerate + H+ + NADPH | cytoplasm | 1.1.1.86 | WP_003095066.1 or O1Q_RS49760 or O1Q_RS49760 or WP_003095066.1 | -
L-leucine:NAD+ oxidoreductase(deaminating) irreversible | H2O + L-leucine + NAD+ -> 4-methyl-2-oxopentanoate + H+ + NADH + Ammonium | cytoplasm | - | O1Q_RS53085 or WP_003091859.1 | -
ile-L[c]:nad[c]+ oxidoreductase(deaminating) irreversible | H2O + L-isoleucine + NAD+ -> 3-methyl-2-oxopentanoate + H+ + NADH + Ammonium | cytoplasm | - | WP_003091859.1 or O1Q_RS53085 | -
2-Methylacetyl-CoA thiolase | 2-methylacetoacetyl-CoA(4-) + CoA -> Acetyl-CoA + Propanoyl-CoA | cytoplasm | 2.3.1.16 | O1Q_RS51170 or O1Q_RS51135 or O1Q_RS40615 or WP_003115356.1 or O1Q_RS57260 or O1Q_RS43910 or O1Q_RS46035 or O1Q_RS42040 or O1Q_RS46975 | -
(2R,3S)-2-methylmalyl-CoA hydro-lyase (2-methylfumaryl-CoA-forming) | L-erythro-3-Methylmalyl-CoA <-> H2O + H+ + Mesaconyl-CoA | cytoplasm | - | WP_003091874.1 or WP_003093932.1 or WP_003114532.1 or O1Q_RS56090 or O1Q_RS33790 or O1Q_RS32520 or WP_003104155.1 or WP_003114421.1 or WP_003087972.1 or WP_016562186.1 or O1Q_RS53125 or O1Q_RS56805 or O1Q_RS35915 or WP_003114169.1 or WP_003114596.1 or O1Q_RS35540 or WP_003086719.1 or WP_003085498.1 or WP_003087759.1 or O1Q_RS40610 or WP_003086299.1 | -
methylmalonate-semialdehyde dehydrogenase (malonic semialdehyde) | CoA + 3-oxopropanoate + NAD+ -> Acetyl-CoA + CO2 + NADH | cytoplasm | 1.2.1.27 | O1Q_RS31705 or O1Q_RS51895 or O1Q_RS32715 or O1Q_RS54260 | -
3-oxoacid CoA-transferase (Succinyl-CoA: acetoacetate) | Acetoacetate + Succinyl-CoA -> Acetoacetyl-CoA + Succinate | cytoplasm | 2.8.3.5 | - | -
L-Valine carboxy-lyase | H+ + L-valine <-> CO2 + Isobutylamine | cytoplasm | - | WP_003159884.1 or O1Q_RS47155 | -

Genes: O1Q_RS49760, WP_003095066.1, O1Q_RS57760, O1Q_RS53070, O1Q_RS31710, O1Q_RS41055, O1Q_RS38090, O1Q_RS31050, O1Q_RS41050, O1Q_RS42975, O1Q_RS38100, O1Q_RS31720, O1Q_RS53075, O1Q_RS53430, O1Q_RS53435, O1Q_RS53080, WP_003113805.1, O1Q_RS35035, WP_003086676.1, WP_003095069.1, O1Q_RS49765, WP_003101357.1, O1Q_RS49770, WP_003114556.1, O1Q_RS40950, O1Q_RS38955, O1Q_RS58890, O1Q_RS35730, O1Q_RS53875, O1Q_RS36055, O1Q_RS56810, O1Q_RS34325, O1Q_RS57255, WP_003114543.1, O1Q_RS55445, WP_003100385.1, O1Q_RS53455, O1Q_RS31965, O1Q_RS55020, WP_003084436.1, O1Q_RS31725, O1Q_RS32710, WP_003113156.1, WP_003104396.1, WP_003115224.1, WP_003114595.1, O1Q_RS52455, O1Q_RS39185, O1Q_RS42045, WP_003113884.1, O1Q_RS40610, O1Q_RS55460, O1Q_RS35540, WP_003100703.1, WP_003114059.1, WP_003102518.1, O1Q_RS40960, O1Q_RS51685, WP_003091395.1, O1Q_RS51695, WP_003091398.1, O1Q_RS51700, WP_003091399.1, O1Q_RS0129825, O1Q_RS53085, WP_003091859.1, O1Q_RS51170, O1Q_RS51135, O1Q_RS40615, WP_003115356.1, O1Q_RS57260, O1Q_RS43910, O1Q_RS46035, O1Q_RS42040, O1Q_RS46975, O1Q_RS35735, O1Q_RS35740, WP_003091874.1, WP_003093932.1, WP_003114532.1, O1Q_RS56090, O1Q_RS33790, O1Q_RS32520, WP_003104155.1, WP_003114421.1, WP_003087972.1, WP_016562186.1, O1Q_RS53125, O1Q_RS56805, O1Q_RS35915, WP_003114169.1, WP_003114596.1, WP_003086719.1, WP_003085498.1, WP_003087759.1, WP_003086299.1, O1Q_RS31705, O1Q_RS51895, O1Q_RS32715, O1Q_RS54260, WP_003159884.1, O1Q_RS47155, O1Q_RS49900, O1Q_RS44635